Organism: Equus caballus

Ligands in cell-cell communication lists:
- CD40LG: listed by ConnectomeDB2025; inferred from the human pair; PMID 11875495, 22461623
- FBLN2: listed by ConnectomeDB2025; inferred from the human pair; PMID 7543056
- FGA (Fibrinogen alpha chain (Fragment)): listed by ConnectomeDB2025; inferred from the human pair; PMID 15031111, 23551977
- FGB (Fibrinogen beta chain (Fragment)): listed by ConnectomeDB2025; inferred from the human pair; PMID 15031111, 23551977
- FGG: listed by ConnectomeDB2025; inferred from the human pair; PMID 15031111, 15378069, 18710925, 2018974, 23551977, 26631735
- FN1 (Fibronectin): listed by ConnectomeDB2025; inferred from the human pair; PMID 15031111, 26631735, 8663002
- ICAM4: listed by ConnectomeDB2025; inferred from the human pair; PMID 15355350
- L1CAM: listed by ConnectomeDB2025; inferred from the human pair; PMID 9396761
- RELN: listed by ConnectomeDB2025; inferred from the human pair; PMID 28943410
- THBS1: listed by ConnectomeDB2025; inferred from the human pair; PMID 9169439
- VTN: listed by ConnectomeDB2025; inferred from the human pair; PMID 1692034
- VWF: listed by ConnectomeDB2025; inferred from the human pair; PMID 1737795

Receptor: ITGA2B